L-homocysteine biosynthesis in Anaerobacterium chartisolvens

Class: Amino-acid biosynthesis. Proteins placed by automatic annotation (unreviewed entries).

Sub-pathway: L-homocysteine from S-adenosyl-L-homocysteine
Step 1 of 1: adenosylhomocysteinase (EC 3.13.2.1). Genes: ahcY (DFR58_10859, A0A369B770)
  S-adenosyl-L-homocysteine + H2O = L-homocysteine + adenosine [RHEA:21708]
